Vitamin B6 metabolism - Planococcus halocryophilus
KEGG pathway phc00750
Organism: Planococcus halocryophilus (Prokaryotes > Bacteria > Bacilli > Planococcus)
Projected from a reference pathway through KEGG orthologs, so not all of it need apply to this organism.
Class: Metabolism > Metabolism of cofactors and vitamins

Reactions
D-Ribose 5-phosphate + D-Glyceraldehyde 3-phosphate + L-Glutamine => Pyridoxal phosphate. D-Ribose 5-phosphate + D-Glyceraldehyde 3-phosphate + L-Glutamine <=> Pyridoxal phosphate + L-Glutamate + 3 H2O + Orthophosphate (R10089, EC 4.3.3.6). Catalysed by pyridoxal 5'-phosphate synthase pdxS subunit: BBI08_12560; pyridoxal 5'-phosphate synthase pdxT subunit: BBI08_12565.
O-Phospho-4-hydroxy-L-threonine => 4-Hydroxy-L-threonine. O-Phospho-4-hydroxy-L-threonine + H2O <=> 4-Hydroxy-L-threonine + Orthophosphate (R05086, EC 4.2.3.1). Catalysed by threonine synthase: BBI08_08125.
Pyridoxal => Pyridoxal phosphate. ATP + Pyridoxal <=> ADP + Pyridoxal phosphate (R00174, EC 2.7.1.35). Catalysed by pyridoxine kinase: BBI08_09540.
Pyridoxine => Pyridoxine phosphate. ATP + Pyridoxine <=> ADP + Pyridoxine phosphate (R01909, EC 2.7.1.35). Catalysed by pyridoxine kinase: BBI08_09540.
Pyridoxamine => Pyridoxamine phosphate. ATP + Pyridoxamine <=> ADP + Pyridoxamine phosphate (R02493, EC 2.7.1.35). Catalysed by pyridoxine kinase: BBI08_09540.

Compounds on the reference map, across all species
Pyridoxal phosphate; L-Glutamine; D-Ribose 5-phosphate; D-Glyceraldehyde 3-phosphate; Succinate semialdehyde; Pyridoxal; Glycolaldehyde; D-Erythrose 4-phosphate; Pyridoxine; Pyridoxamine; Pyridoxine phosphate; Pyridoxamine phosphate; 4-Pyridoxate; 4-Pyridoxolactone; 2-(Acetamidomethylene)succinate; 3-Hydroxy-2-methylpyridine-5-carboxylate; 4-Phospho-D-erythronate; 2-(Hydroxymethyl)-4-oxobutanoate; 3-Hydroxy-2-methylpyridine-4,5-dicarboxylate; 2-(Hydroxymethyl)-3-(acetamidomethylene)succinate; 3-Hydroxy-4-hydroxymethyl-2-methylpyridine-5-carboxylate; 2-Methyl-3-hydroxy-5-formylpyridine-4-carboxylate; Isopyridoxal; 5-Pyridoxolactone; 2-Oxo-3-hydroxy-4-phosphobutanoate; O-Phospho-4-hydroxy-L-threonine; 4-Hydroxy-L-threonine; 2-Amino-3-oxo-4-phosphonooxybutyrate; 3-Amino-2-oxopropyl phosphate

Modules complete in this genome
Pyridoxal phosphate biosynthesis, R5P + glyceraldehyde-3P + glutamine => pyridoxal-P (M00916)

Related pathways
Glycolysis / Gluconeogenesis; Pentose phosphate pathway; Glyoxylate and dicarboxylate metabolism; Butanoate metabolism; Thiamine metabolism
